Bv6_154200_ygec targets
Beta vulgaris, PlantRegMap

Method: promoter scan with the factor's binding motif, no further support

Genes with the motif in their promoter (917):
Bv_017791z853 Bv7_162170_cqnr Bv2_031130_cghd Bv3_070431z925 Bv4_094180_rkqg Bv7_163620_sutq Bv4_075120_xptm Bv7_173780_sujh Bv1_021991z299 Bv3_058011z741 Bv_001250_pikf Bv2_029460_xgxs Bv4_082120_ascg Bv7_175270_mhgi Bv_041631z8049 Bv3_060080_ydzi Bv4_096531z1279 Bv_017600_emfn Bv5_111031z1506 Bv4_081580_ttqy Bv2_031170_qepu Bv7_171540_trqg Bv4_071620_xfki Bv4_085510_iucu Bv6_147521z2158
Bv2_033630_guao Bv7_163340_wgfg Bv2_036220_sfxm Bv1_003520_hmcf Bv3_048450_nefc Bv4_089230_uzik Bv_015380_nwnu Bv9_205051z3046 Bv9_205620_payo Bv7_158980_yopt Bv9_224630_yqiq Bv_023681z1991 Bv3_048300_dzzg Bv7_164741z2437 Bv5_120440_dtcx Bv3_050930_chza Bv1_002960_mets Bv5_111141z1515 Bv6_139070_etou Bv7_170290_oowr Bv3_057980_gceh Bv5_116810_xrxs Bv2_030370_nmyr Bv7_174800_ekzq Bv2_037301z431
Bv2_024050_zrcq Bv_012430_azjn Bv7_177770_ajme Bv1_000840_pchj Bv6_142541z1979 Bv4_082370_uwpu Bv1_009421z43 Bv6_141260_tdrh Bv1_010200_snop Bv4_072380_wqjo Bv5_116230_ntjn Bv9_215120_mmwp Bv1_004670_ixja Bv_042511z8755 Bv3_048720_gknf Bv_007691z243 Bv8_193230_mege Bv_028811z3072 Bv7_168390_patx Bv3_066290_kfre Bv1_008110_dyzp Bv5_122570_rchn Bv6_140380_wjwg Bv_013540_iojx Bv4_072900_znpu
Bv5_126720_ctnw Bv2_038190_mrfp Bv1_015270_jcra Bv4_096790_spkj Bv3_049810_zzmi Bv7_173240_gjoc Bv1_021011z271 Bv1_018650_nccw Bv_013130_zudu Bv2_034800_zcac Bv5_102950_kxpz Bv3_058660_zeuj Bv4_071940_fgxj Bv7_163521z2372 Bv_007570_mdhp Bv_039111z6720 Bv4_078590_jdgt Bv1_012200_mkxn Bv4_075250_sajf Bv9_212510_nzxz Bv7_171990_sxrm Bv5_113780_rgra Bv9_214860_sown Bv8_184020_pfso Bv6_150420_ndcm
Bv_000690_usnw Bv1_014860_zcyp Bv_033751z4550 Bv8_200680_gmst Bv_024171z2078 Bv7_173600_owzw Bv4_082280_jwgm Bv4_080630_syna Bv7_164790_knzm Bv8_184420_zwti Bv8_186341z2742 Bv_028551z3013 Bv5_097810_jkfh Bv6_134970_tqkf Bv9_216640_rsoo Bv5_111361z1524 Bv8_199810_whzi Bv6_142010_npsj Bv9_207770_iwws Bv8_189480_coem Bv_002690_qmyh Bv_041901z8238 Bv4_087500_rfpx Bv7_171181z2593 Bv_002501z83
Bv9_225770_oyqf Bv7_157980_ceot Bv1_001080_nsyq Bv8_201010_msxo Bv5_110881z1498 Bv7_174260_epza Bv_033111z4318 Bv2_041900_fyms Bv6_136550_qasa Bv8_198930_sohu Bv4_070880_rshz Bv5_119900_wgtu Bv6_142240_neij Bv3_066110_niai Bv3_062600_fpmx Bv5_112280_oqpd Bv6_146750_xfqj Bv7_168650_jfwy Bv_014530_fjxs Bv9_217550_pcux Bv6_134450_znsy Bv6_152420_tret Bv4_088530_cksn Bv6_150430_qwnz Bv6_129110_yusp
Bv_032271z4035 Bv5_108011z1409 Bv4_087260_yeqh Bv1_005180_ysgz Bv6_130200_qwix Bv9_204220_gdtf Bv4_075360_ppwz Bv3_070480_azuo Bv_008190_wutd Bv6_156190_sfid Bv7_162740_nauo Bv_001961z62 Bv9_219370_wehp Bv_039851z7085 Bv1_023180_cadj Bv8_184350_jnge Bv4_093440_remc Bv6_138900_euqh Bv5_123310_taty Bv3_051950_hhqo Bv1_006750_ogru Bv_040471z7403 Bv_016661z642 Bv4_077950_drsg Bv5_120580_hcqx
Bv7_180581z2694 Bv6_144290_iasd Bv_015821z547 Bv5_123210_exiw Bv5_113100_keio Bv6_141760_kazg Bv8_189000_week Bv7_175730_unnk Bv4_080700_zksa Bv6_154060_rzns Bv4_076460_gaih Bv5_118640_saoi Bv5_121510_iogq Bv6_134300_nydn Bv_006571z207 Bv2_028570_esnw Bv9_205230_uggx Bv7_168510_pfok Bv3_060100_tomf Bv_039261z6791 Bv9_221890_dfpa Bv_003220_kikm Bv1_018610_opya Bv9_208940_mpgj Bv9_209780_ykyu
Bv6_144110_stsq Bv_001460_dkjh Bv6_127590_ksts Bv5_106681z1374 Bv7_162100_nmor Bv6_127670_ryze Bv_002650_kgiw Bv1_010100_oeux Bv1_013461z165 Bv6_145891z2117 Bv8_188130_uqyq Bv6_151310_dsnf Bv8_192660_rjnj Bv2_042100_aseq Bv7_161151z2312 Bv3_069900_qzxi Bv7_163280_szce Bv2_045070_woxi Bv8_186680_fswh Bv4_074160_ejeh Bv9_220170_tcdp Bv8_194131z2933 Bv8_201060_epwr Bv_036481z5556 Bv4_092500_jmix
Bv6_140060_stjc Bv8_200010_xsew Bv7_171140_qwks Bv6_143140_qkzn Bv_032021z3956 Bv7_161291z2316 Bv8_186940_pyco Bv8_181780_zdcc Bv5_126231z1763 Bv1_016390_owrk Bv8_188441z2837 Bv6_155170_umck Bv9_207051z3088 Bv9_210170_duds Bv5_126600_czrg Bv4_092760_kxhf Bv6_135330_ctua Bv_005400_spzc Bv4_078370_ecrc Bv5_103020_mmxt Bv4_096631z1285 Bv2_046241z622 Bv6_129980_jqco Bv1_023110_zkrg Bv8_186300_wzfe
Bv7_179950_yosk Bv9_217110_shqa Bv_011480_ohdg Bv4_086610_cugw Bv7_175990_omap Bv5_105420_jeic Bv4_074050_fchq Bv_001660_ufqc Bv4_092610_fgsz Bv8_184840_snsh Bv3_056240_yegx Bv_016721z653 Bv8_189951z2893 Bv9_206360_oyao Bv9_205241z3055 Bv1_021750_dpmd Bv4_084890_mscx Bv7_180360_zwdt Bv9_207431z3111 Bv4_071930_pous Bv5_122500_azqk Bv7_158640_xdgs Bv1_013401z164 Bv3_049110_qgnh Bv6_134580_hshe
Bv7_159570_afnu Bv3_055420_xhdf Bv_035281z5064 Bv7_169090_qhno Bv5_118410_dzkm Bv5_115820_kwow Bv7_171170_cpoh Bv2_040881z564 Bv8_201410_jsgg Bv2_045500_kpis Bv_042001z8304 Bv4_081640_nrei Bv4_082770_xszq Bv8_190510_hnhm Bv1_014030_kxey Bv3_063340_diwo Bv_011691z358 Bv6_144341z2058 Bv6_140410_onjz Bv1_013750_smoy Bv3_049140_chgz Bv_031071z3713 Bv7_172810_hgfi Bv2_047721z674 Bv3_061330_njit
Bv9_211170_yzax Bv5_119160_hief Bv_042631z8848 Bv4_097640_szor Bv5_112691z1583 Bv7_162820_miwj Bv8_186100_oxxt Bv4_089750_dzro Bv_003240_ttcu Bv8_199480_hepe Bv1_018210_djqs Bv_042281z8571 Bv1_013940_wtwf Bv7_167080_zuwg Bv1_016290_rerz Bv1_019760_htys Bv6_127420_qzci Bv_002130_pcwx Bv_042331z8605 Bv3_068600_rzac Bv5_120900_pkmg Bv1_015830_wuyn Bv3_064520_regp Bv_016981z691 Bv6_136390_osyr
Bv9_210050_fsrr Bv2_030001z344 Bv6_127850_pmaw Bv9_208020_msix Bv7_176570_fgjx Bv4_093930_oxff Bv7_173280_ppww Bv8_190270_xckj Bv_032861z4259 Bv_009791z297 Bv3_050780_usim Bv1_013271z158 Bv_007240_jxcn Bv2_042280_shaw Bv2_037421z435 Bv7_169340_mcdu Bv3_055381z701 Bv1_012271z106 Bv8_183390_mask Bv2_036470_uude Bv3_050480_ygtx Bv5_115020_fqyr Bv9_211280_izmm Bv5_110131z1469 Bv7_161090_cdzy
Bv1_004510_fpur Bv2_031810_ypjz Bv9_209991z3214 Bv7_163890_uexd Bv9_220200_cmrs Bv_009811z300 Bv2_037321z432 Bv9_204690_fqye Bv4_087740_jpnk Bv6_131390_imzy Bv9_208211z3147 Bv_035241z5047 Bv6_150510_oyfw Bv_007020_wpzu Bv9_219890_knnq Bv_019801z1281 Bv6_145480_uixj Bv4_073470_iswc Bv3_054890_agnz Bv7_160280_pcwa Bv9_220150_xkwi Bv_003960_xsms Bv3_058850_sdjs Bv1_016190_kcgk Bv9_218270_ssox
Bv9_220380_qgeu Bv8_200111z2952 Bv6_155751z2227 Bv9_218630_cejp Bv8_181030_xssw Bv6_138760_iszy Bv9_219230_nsuf Bv5_121810_corx Bv8_201181z2988 Bv8_199200_uhmq Bv9_220620_iazt Bv_042111z8425 Bv1_009290_cnou Bv_022081z1649 Bv_015631z539 Bv9_225550_rdgt Bv5_106130_mjyo Bv1_014370_ynwg Bv7_161911z2331 Bv4_093850_tari Bv7_164420_xncq Bv7_157531z2277 Bv6_137910_fhjj Bv2_039581z526 Bv1_000650_phuh
Bv_002120_fpmp Bv8_191280_kqws Bv4_095640_haea Bv7_178120_qhro Bv9_213780_dswk Bv4_082270_xkxh Bv8_192610_ksfh Bv6_153220_eeph Bv7_169120_jeep Bv9_217120_jtpi Bv_010731z331 Bv4_092260_ddzu Bv7_166100_gmtn Bv7_172060_jids Bv4_079290_khdf Bv6_153940_pmpo Bv_006371z199 Bv5_110520_oqpi Bv4_077731z959 Bv3_048010_djde Bv9_224540_qouo Bv9_221700_iudh Bv7_172461z2597 Bv7_170590_mqop Bv4_071410_jrds
Bv1_008410_ciik Bv3_060071z771 Bv8_190700_iajz Bv1_001570_qucw Bv9_207030_msea Bv3_048610_jnca Bv7_180691z2698 Bv8_184180_kkck Bv_017540_fzdj Bv7_175300_adfq Bv8_186851z2748 Bv1_015600_ipmh Bv9_211250_pdnk Bv_000320_ddpx Bv7_173810_grhk Bv7_180101z2679 Bv4_096530_ozyh Bv9_205410_fkcd Bv1_007480_zqgd Bv8_184190_fwej Bv2_045160_qtfo Bv_014521z478 Bv4_084030_exhz Bv6_128690_ayqe Bv1_014301z207
Bv_008230_hsqu Bv8_188770_fhez Bv3_059770_whti Bv8_180950_cidq Bv_000471z5 Bv7_175030_gmuz Bv2_035241z384 Bv8_181520_ujtx Bv6_144630_ykwu Bv1_010990_fsse Bv_027350_fyzd Bv6_142620_qrgc Bv2_037730_cfjg Bv6_139690_ahhg Bv7_163561z2377 Bv3_063450_oigm Bv4_084640_hwfw Bv1_016970_hyqs Bv5_115220_ueci Bv6_152920_xnqc Bv4_082020_ugsa Bv1_020691z259 Bv6_128740_ugqr Bv1_005280_nyko Bv4_087410_qejj
Bv4_075430_ixkd Bv_006590_dsgf Bv4_084520_gjce Bv2_026880_tzyr Bv6_139890_jghy Bv7_169710_iasw Bv2_037040_ecax Bv6_140900_ptsg Bv_041401z7918 Bv9_223570_reim Bv_007131z218 Bv4_094390_ccxr Bv_010481z310 Bv_033581z4502 Bv4_086551z1085 Bv6_134210_zmsu Bv1_001470_scmx Bv4_088380_qpyy Bv1_022240_qhaw Bv6_135200_czjd Bv2_024930_fdff Bv6_149530_gmai Bv6_144980_fnkk Bv1_016020_raqw Bv4_089130_owrs
Bv4_091130_ekaa Bv7_172280_mipw Bv_026030_cwue Bv7_170320_iepa Bv_010830_jrft Bv_013760_kcxs Bv4_086220_aswf Bv_008670_xkao Bv5_116100_sjxf Bv3_055231z698 Bv_013740_wcmq Bv4_087390_mzku Bv7_159940_yqef Bv7_174180_smsq Bv9_206520_irex Bv_021591z1551 Bv_003090_crmh Bv5_103500_rmra Bv5_116480_apqn Bv6_156381z2254 Bv6_144310_ddjf Bv4_080370_xgsm Bv8_181730_okuy Bv1_005000_xqfu Bv4_087551z1119
Bv2_046340_qkot Bv_027691z2837 Bv_015370_fccs Bv9_210810_mcrk Bv7_171400_fise Bv3_067170_eajj Bv7_160650_nqci Bv6_144041z2037 Bv1_013920_smwd Bv6_131170_gezt Bv3_060790_xywo Bv5_102730_momm Bv8_185360_aafo Bv1_019590_agzp Bv4_095350_xxiq Bv7_157870_rssd Bv1_022260_unit Bv4_096780_know Bv_001270_ijji Bv5_100460_xyto Bv_002471z80 Bv3_065280_skre Bv8_192310_rykj Bv4_087620_atdx Bv5_121950_wgji
Bv3_060280_umsq Bv3_057050_qgaj Bv3_060110_ygix Bv_008680_mhfn Bv1_000560_nkif Bv6_130930_qpih Bv6_147460_qofw Bv_024121z2065 Bv_010670_psas Bv5_099570_iios Bv1_013001z141 Bv1_004620_mqna Bv4_090510_myqr Bv2_037800_hixu Bv6_145231z2093 Bv8_190590_hnzn Bv2_028280_dphw Bv5_122320_gwyk Bv8_200910_oogy Bv6_135290_ernd Bv7_166261z2509 Bv2_037280_mpnd Bv_008130_mdqd Bv6_140381z1901 Bv1_006880_pfpg
Bv5_113500_qmsi Bv1_006470_ucuy Bv9_220600_pqwa Bv5_108940_xiji Bv9_217480_nskz Bv_027431z2778 Bv_009251z279 Bv5_125750_eywx Bv3_059840_noxq Bv6_138960_rsmr Bv9_212360_rfmr Bv9_204831z3033 Bv3_055260_mdpj Bv7_166701z2523 Bv1_013720_ckar Bv5_126241z1765 Bv5_119650_ptiz Bv8_191610_dhfg Bv7_162350_hsrq Bv4_096030_jjfa Bv_016830_audr Bv3_056470_akqt Bv7_178340_czpp Bv2_026160_ayrg Bv3_069330_mogj
Bv_040201z7268 Bv_006410_hasx Bv5_105590_rxqc Bv_020250_uepx Bv4_081870_uxmo Bv9_223330_ddqk Bv3_054730_qndh Bv7_176740_serx Bv6_152100_pkfh Bv_033151z4343 Bv2_029510_wyyf Bv8_201690_zahi Bv1_009671z47 Bv_036901z5718 Bv1_016081z231 Bv8_196430_kwiu Bv5_110210_dmgh Bv5_108270_rhki Bv9_220500_yszy Bv7_172590_rgyi Bv_010480_oiaw Bv6_140271z1894 Bv_005621z170 Bv5_110521z1488 Bv_034590_gjzg
Bv6_146500_ndso Bv9_218220_kaca Bv4_086230_okdj Bv1_014411z214 Bv3_065980_aghz Bv9_212910_kjzy Bv_029131z3158 Bv7_171920_nkcu Bv5_119930_kayh Bv9_215720_dyqz Bv4_088570_wymk Bv2_043210_nsir Bv_038391z6412 Bv6_128020_ngot Bv9_225760_joyj Bv2_040330_ners Bv1_006830_unuu Bv_013840_ryiq Bv8_191760_rhxh Bv2_032310_xjoh Bv1_021420_nhrm Bv8_200330_kiai Bv2_029350_nihk Bv8_194720_ktpf Bv4_093600_hgzp
Bv9_204550_yzfs Bv7_171190_fmmm Bv5_106800_reui Bv_001280_cqrj Bv_042061z8363 Bv6_152040_ospw Bv_023681z1990 Bv_019341z1142 Bv3_048100_ikgg Bv6_138500_pnhr Bv6_142130_yfsk Bv_010910_scan Bv5_114860_jsyf Bv3_054380_zdce Bv_034201z4702 Bv1_008460_yutp Bv8_201150_iute Bv6_151880_zpyr Bv5_101640_thfj Bv_023011z1846 Bv1_011280_pxii Bv4_085530_fpty Bv3_061120_ofia Bv4_086151z1074 Bv3_052140_kzes
Bv4_090251z1137 Bv6_132500_pceq Bv7_164290_weqj Bv8_186770_qtog Bv4_073070_mtfw Bv2_030270_owse Bv3_061040_jenj Bv9_209391z3196 Bv6_147880_unrm Bv1_005950_ctoy Bv4_089950_gtrs Bv2_046030_atsm Bv6_143960_yapp Bv1_007060_zaxs Bv6_155180_ytax Bv7_165851z2483 Bv4_095740_fdse Bv_007360_czen Bv1_002400_iagh Bv1_010730_neta Bv_028451z2999 Bv1_008620_mukt Bv7_174730_utft Bv1_021191z272 Bv2_024530_papg
Bv5_112940_pswq Bv9_211040_kcos Bv3_052810_dqmi Bv5_105821z1365 Bv4_075810_tohr Bv9_205850_sofh Bv_003930_gnkx Bv5_105631z1363 Bv9_225500_xmmp Bv6_138661z1860 Bv8_195840_uooi Bv1_021770_sdpm Bv7_167480_hucm Bv1_009370_rmjp Bv5_103350_fzqy Bv4_094380_qpmc Bv3_056740_sqkd Bv5_112580_jsaz Bv1_005120_qpzz Bv3_051050_qrsy Bv2_032810_wxqi Bv2_045310_ztfc Bv3_057780_xsus Bv5_100910_diai Bv_005931z185
Bv2_033970_jdmd Bv3_057680_fmhw Bv6_129660_awud Bv1_007750_zcgo Bv3_069080_ejow Bv_022630_dkqx Bv3_065130_zupi Bv1_004710_wkku Bv7_158500_wdhm Bv_013600_xaet Bv_032391z4064 Bv_037010_qzuo Bv4_073420_sahn Bv8_199170_kush Bv1_020990_cdhg Bv4_081501z976 Bv1_006310_qmia Bv_011691z357 Bv5_112270_xfym Bv4_074090_xyoy Bv_007490_msyz Bv6_129120_yziy Bv2_037060_rjzq Bv_032161z3990 Bv4_087440_twas
Bv7_176940_irqf Bv9_211940_yufn Bv2_038300_ztiu Bv5_101760_qhzw Bv6_153580_xitp Bv_034820_imwc Bv4_089140_gorj Bv8_201310_kwte Bv2_039500_rcyt Bv3_051700_sqdj Bv6_147470_qqmp Bv5_124740_pxph Bv_014590_axdy Bv7_164021z2399 Bv8_197380_otqh Bv8_181020_apin Bv1_019210_hamc Bv8_189410_thow Bv_040491z7412 Bv4_084050_noco Bv8_201810_qdzz Bv6_134120_cmuk Bv1_014580_yhpt Bv_021881z1602 Bv2_029920_ptjc
Bv9_203340_spea Bv8_190790_yaig Bv6_131570_rzdr Bv8_187980_dmti Bv5_114270_ptfe Bv3_059310_hwrn Bv9_206500_zxkj Bv7_165621z2474 Bv5_112361z1564 Bv5_101561z1327 Bv9_208150_chgh Bv4_089650_kfef Bv_006000_cwid Bv4_084740_hqpd Bv5_123590_kfik Bv1_020480_shwh Bv9_207720_jnnq Bv1_004070_xhsz Bv_021001z1457 Bv3_060780_dpcs Bv9_217290_hqxy Bv8_189240_saje Bv1_003320_qfuz Bv1_006860_yjqt Bv8_189040_gauu
Bv8_199460_yuhf Bv7_173590_jxuy Bv9_206350_iimf Bv6_156391z2256 Bv8_187740_rraa Bv6_155870_mnuj Bv2_025730_mhdi Bv6_128410_fmnu Bv4_089870_gpsj Bv5_118520_hgjc Bv2_044510_uuyn Bv3_056600_ghrm Bv1_016400_jjoj Bv5_105690_ypsr Bv4_097421z1301 Bv8_199271z2945 Bv2_030300_oodp Bv1_021200_scux Bv3_060380_koim Bv3_055740_ueqe Bv9_211900_jyxe Bv7_159660_tunk Bv2_030910_gkrn Bv5_114170_mziy Bv4_096071z1261
Bv6_141271z1920 Bv1_019150_keap Bv_032821z4229 Bv8_185300_wndh Bv4_094990_onti Bv_012460_xmze Bv7_164711z2436 Bv1_001620_enku Bv_013620_kkkt Bv9_219140_wzcw Bv_032221z4013 Bv_020890_mgeh Bv7_164481z2418 Bv_035241z5053 Bv3_054950_isgr Bv2_035120_znqm Bv2_028660_twpr Bv9_211050_wuax Bv7_164801z2442 Bv9_208231z3150 Bv1_003500_unja Bv4_072140_wcty Bv2_035870_qfwi Bv6_138510_wghk Bv3_065170_yrgo
Bv1_020470_exxy Bv_007760_erjc Bv7_176150_dhtu Bv2_024600_xijq Bv6_140170_kjyo Bv4_096660_dyig Bv7_159800_ctzr Bv1_007470_ymzt Bv_041100_cpkj Bv1_002880_qzmp Bv_029451z3266 Bv7_163780_dism Bv7_180610_eagc Bv8_185350_coot Bv8_200511z2957 Bv1_012860_aztz Bv6_141930_jcst Bv6_134430_hacx Bv8_190950_fsqw Bv_008700_pomc Bv5_105240_scsk Bv4_097631z1309 Bv7_169290_jndd Bv5_126971z1789 Bv_030311z3493
Bv7_164551z2425 Bv8_200600_tnwo Bv8_190830_huom Bv3_059810_eges Bv5_104330_mwyu Bv6_134200_sokt Bv9_207840_wmqz Bv8_201210_jhaa Bv3_050620_tmgo Bv3_049540_tffq Bv8_183110_xwyw Bv2_042880_ryrq Bv_025111z2262 Bv9_209621z3205 Bv7_169520_osqk Bv7_161151z2313 Bv8_191710_zhxc Bv_021001z1456 Bv9_207890_mzhr Bv5_118580_jfcs Bv1_023200_jmkt Bv_024101z2060 Bv_002431z76 Bv6_147160_zxyi Bv5_120380_nuta
Bv2_035330_sezc Bv2_035890_ooug Bv4_093090_hrge Bv2_039710_xjan Bv3_061070_iteo Bv7_168820_kkpi Bv2_039701z530 Bv8_193180_ojzz Bv_000130_xgwe Bv6_150261z2183 Bv1_013001z143 Bv6_128320_apzd Bv_013791z435 Bv_006010_ajds Bv8_196770_rdpz Bv4_095020_icak Bv1_011110_prwz
